Protein modification > phosphorylation > CAMK protein kinase superfamily > SNF1-related protein kinase (SnRK2)
Ceratophyllum demersum, MapMan bin assignment (PLAZA 5.0)

Identifier: 18.4.5.2
Parent bin: Protein modification > phosphorylation > CAMK protein kinase superfamily

Genes assigned to this bin (9):
CDE01G0671, CDE02G1423, CDE04G1211, CDE06G0146, CDE06G0311, CDE06G0503, CDE06G1498, CDE08G0374, CDE12G0045
